Organism: Tarenaya hassleriana
Source: MapMan bin assignment (PLAZA 5.0)

Lamin-like protein (6):
THA.LOC104805555, THA.LOC104815216, THA.LOC104822178, THA.LOC104822710, THA.LOC104825719, THA.LOC104826508

CRWN-interacting protein (1):
THA.LOC104803598

Regulatory factor (3):
THA.LOC104818749 THA.LOC104816843 THA.LOC104821745

Regulatory factor (2):
THA.LOC104814484, THA.LOC104806441

MapMan bin: Cytoskeleton organisation > nuclear dynamics > nuclear shape determination
Identifier: 20.4.3
Parent bin: Cytoskeleton organisation > nuclear dynamics
Child terms with annotated genes: Cytoskeleton organisation > nuclear dynamics > nuclear shape determination > lamin-like protein (CRWN) (6); Cytoskeleton organisation > nuclear dynamics > nuclear shape determination > CRWN-interacting protein (KAKU4) (1); Cytoskeleton organisation > nuclear dynamics > nuclear shape determination > regulatory factor (NEAP) (3); Cytoskeleton organisation > nuclear dynamics > nuclear shape determination > regulatory factor (SUN3/4/5) (2)
